Streptomycin biosynthesis - Rhizobium etli bv. mimosae Mim1
KEGG pathway rel00521
Organism: Rhizobium etli bv. mimosae Mim1 (Prokaryotes > Bacteria > Alphaproteobacteria > Rhizobium)
The steps and any description are KEGG's general ones. This genome's genes are matched to them by orthology.
Class: Metabolism > Biosynthesis of other secondary metabolites

Streptomycin is an aminocyclitol-aminoglycoside antibiotic produced by Streptomyces griseus. Streptomycin consists of aminocyclitol (streptidine), 6-deoxyhexose (streptose), and N-methyl-L-glucosamine moieties, which are formed by independent biosynthetic pathways. All of the moieties are derived from D-glucose. The streptidine moiety is synthesized via myo-inositol, which is then oxidized at C-1 and transaminated to give scyllo-inosamine. After phosphorylation, the compound is transamidinated by arginine. The same procedure is repeated at the C-3 position. The streptose moiety is made from D-glucose via a dTDP-glucose pathway. The exact biosynthetic route for the N-methyl-L-glucosamine moiety is unknown, though the biosynthetic gene cluster have been proposed.

[dTDP-L-Rha biosynthesis, Glc-1P => dTDP-L-Rha (module M00793, complete in this genome)]
(1) D-Glucose 1-phosphate => dTDP-glucose. dTTP + D-Glucose 1-phosphate <=> Diphosphate + dTDP-glucose (R02328, EC 2.7.7.24). Catalysed by glucose-1-phosphate thymidylyltransferase: rmlA (REMIM1_CH01527), REMIM1_CH00760.
(2) dTDP-glucose => dTDP-4-oxo-6-deoxy-D-glucose. dTDP-glucose <=> dTDP-4-oxo-6-deoxy-D-glucose + H2O (R06513, EC 4.2.1.46). Catalysed by dTDP-glucose 4,6-dehydratase: rfbB (REMIM1_CH01529).
(3) dTDP-4-oxo-6-deoxy-D-glucose <=> dTDP-4-dehydro-beta-L-rhamnose (R06514, EC 5.1.3.13). Catalysed by dTDP-4-dehydrorhamnose 3,5-epimerase: rfbC (REMIM1_CH01530).
(4) dTDP-4-dehydro-beta-L-rhamnose => dTDP-L-rhamnose. dTDP-L-rhamnose + NADP+ <=> dTDP-4-dehydro-beta-L-rhamnose + NADPH + H+ (R02777, EC 1.1.1.133). Catalysed by dTDP-4-dehydrorhamnose reductase: rfbD (REMIM1_CH01528).

[Further reactions]
  D-Glucose 1-phosphate <=> D-Glucose 6-phosphate (R08639, EC 5.4.2.2). Catalysed by phosphoglucomutase: pgm (REMIM1_CH03672).
  D-Glucose 6-phosphate <=> 1D-myo-Inositol 3-phosphate (R07324, EC 5.5.1.4). Catalysed by myo-inositol-1-phosphate synthase: REMIM1_CH02781.
  1D-myo-Inositol 3-phosphate => myo-Inositol. 1D-myo-Inositol 3-phosphate + H2O <=> myo-Inositol + Orthophosphate (R01187, EC 3.1.3.25). Catalysed by myo-inositol-1(or 4)-monophosphatase: REMIM1_CH00855, suhB-1 (REMIM1_CH03584), suhB-2 (REMIM1_PA00121), REMIM1_PA00143, REMIM1_CH02132, REMIM1_PC00181.
  myo-Inositol => 2,4,6/3,5-Pentahydroxycyclohexanone. myo-Inositol + NAD+ <=> 2,4,6/3,5-Pentahydroxycyclohexanone + NADH + H+ (R01183, EC 1.1.1.18). Catalysed by myo-inositol 2-dehydrogenase / D-chiro-inositol 1-dehydrogenase: iolG (REMIM1_PF00852), idhA-3 (REMIM1_PF00878), idhA-1 (REMIM1_CH03225), REMIM1_CH02369, REMIM1_PC00016, idhA-2 (REMIM1_PE00066).
  D-Glucose => D-Glucose 6-phosphate. ATP + D-Glucose <=> ADP + D-Glucose 6-phosphate (R00299, EC 2.7.1.2). Catalysed by glucokinase: glk (REMIM1_CH00180).

[Compounds on the reference map, across all species]
D-Glucose; D-Glucose 6-phosphate; D-Glucose 1-phosphate; myo-Inositol; Streptomycin; dTDP-4-dehydro-beta-L-rhamnose; 2,4,6/3,5-Pentahydroxycyclohexanone; dTDP-glucose; Streptidine 6-phosphate; Streptomycin 6-phosphate; 1-Amino-1-deoxy-scyllo-inositol; Dihydrostreptomycin 6-phosphate; 1-Amino-1-deoxy-scyllo-inositol 4-phosphate; 1-Guanidino-1-deoxy-scyllo-inositol 4-phosphate; 1D-1-Guanidino-3-amino-1,3-dideoxy-scyllo-inositol; dTDP-L-rhamnose; dTDP-L-dihydrostreptose; 1D-myo-Inositol 3-phosphate; 1-Guanidino-1-deoxy-scyllo-inositol; 1D-1-Guanidino-1-deoxy-3-dehydro-scyllo-inositol; O-(1->4)-alpha-L-Dihydrostreptosyl-streptidine 6-phosphate; NDP-N-methyl-L-glucosamine; N1-Amidinostreptamine 6-phosphate; dTDP-4-oxo-6-deoxy-D-glucose

[Modules complete in this genome]
  dTDP-L-Rha biosynthesis, Glc-1P => dTDP-L-Rha (M00793)

[Related pathways]
  Polyketide sugar unit biosynthesis
